# Methane metabolism - Glarea lozoyensis
KEGG pathway glz00680
Organism: Glarea lozoyensis (Eukaryotes > Fungi > Ascomycetes > Leotiomycetes)
Projected from a reference pathway through KEGG orthologs, so not all of it need apply to this organism.
Class: Metabolism > Energy metabolism

## Formaldehyde assimilation, xylulose monophosphate pathway (module M00344, complete in this genome)
Step 1: Formaldehyde => Glycerone. D-Xylulose 5-phosphate + Formaldehyde <=> D-Glyceraldehyde 3-phosphate + Glycerone (R01440, EC 2.2.1.3). Catalysed by dihydroxyacetone synthase: GLAREA_06711.
Step 2: Glycerone => Glycerone phosphate. ATP + Glycerone <=> ADP + Glycerone phosphate (R01011, EC 2.7.1.29). Catalysed by triose/dihydroxyacetone kinase / FAD-AMP lyase (cyclizing): GLAREA_02829, GLAREA_06224.
Step 3: Glycerone phosphate <=> D-Fructose 1,6-bisphosphate. D-Fructose 1,6-bisphosphate <=> Glycerone phosphate + D-Glyceraldehyde 3-phosphate (R01068, EC 4.1.2.13). Catalysed by fructose-bisphosphate aldolase, class II: GLAREA_06008, GLAREA_11810.
Step 4: D-Fructose 1,6-bisphosphate => D-Fructose 6-phosphate. D-Fructose 1,6-bisphosphate + H2O <=> D-Fructose 6-phosphate + Orthophosphate (R00762, EC 3.1.3.11). Catalysed by fructose-1,6-bisphosphatase I: GLAREA_05945.

## Serine biosynthesis, glycerate-3P => serine (module M00020, complete in this genome)
Step 1: 3-Phospho-D-glycerate => 3-Phosphonooxypyruvate. 3-Phospho-D-glycerate + NAD+ <=> 3-Phosphonooxypyruvate + NADH + H+ (R01513, EC 1.1.1.95). Catalysed by D-3-phosphoglycerate dehydrogenase / 2-oxoglutarate reductase: GLAREA_01328, GLAREA_07044.
Step 2: 3-Phosphonooxypyruvate => O-Phospho-L-serine. O-Phospho-L-serine + 2-Oxoglutarate <=> 3-Phosphonooxypyruvate + L-Glutamate (R04173, EC 2.6.1.52). Catalysed by phosphoserine aminotransferase: GLAREA_01038.
Step 3: O-Phospho-L-serine => L-Serine. O-Phospho-L-serine + H2O <=> L-Serine + Orthophosphate (R00582, EC 3.1.3.3). Catalysed by phosphoserine phosphatase: GLAREA_12153.

## Further reactions
- Glycine => L-Serine. 5,10-Methylenetetrahydrofolate + Glycine + H2O <=> Tetrahydrofolate + L-Serine (R00945, EC 2.1.2.1). Catalysed by glycine hydroxymethyltransferase: GLAREA_01943, GLAREA_10556.
- L-Serine => Hydroxypyruvate. L-Serine + Glyoxylate <=> Hydroxypyruvate + Glycine (R00588, EC 2.6.1.45). Catalysed by alanine-glyoxylate transaminase / serine-glyoxylate transaminase / serine-pyruvate transaminase: GLAREA_00608.
- 2-Phospho-D-glycerate <=> Phosphoenolpyruvate. 2-Phospho-D-glycerate <=> Phosphoenolpyruvate + H2O (R00658, EC 4.2.1.11). Catalysed by enolase 1/2/3: GLAREA_02048.
- Acetate <=> Acetyl phosphate. ATP + Acetate <=> ADP + Acetyl phosphate (R00315, EC 2.7.2.1). Catalysed by acetate kinase: GLAREA_11248.
- Acetate <=> Acetyl-CoA. ATP + Acetate + CoA <=> AMP + Diphosphate + Acetyl-CoA (R00235, EC 6.2.1.1). Catalysed by acetyl-CoA synthetase: GLAREA_03609.
- D-Fructose 6-phosphate => D-Fructose 1,6-bisphosphate. ATP + D-Fructose 6-phosphate <=> ADP + D-Fructose 1,6-bisphosphate (R00756, EC 2.7.1.11). Catalysed by 6-phosphofructokinase 1: GLAREA_02833.
- L-Serine => 5,10-Methylenetetrahydromethanopterin. L-Serine + 5,6,7,8-Tetrahydromethanopterin <=> 5,10-Methylenetetrahydromethanopterin + Glycine + H2O (R09099, EC 2.1.2.1). Catalysed by glycine hydroxymethyltransferase: GLAREA_01943, GLAREA_10556.
- 2-Phospho-D-glycerate <=> 3-Phospho-D-glycerate (R01518, EC 5.4.2.12). Catalysed by 2,3-bisphosphoglycerate-independent phosphoglycerate mutase: GLAREA_02886.
- Formate => CO2. Formate + NAD+ <=> H+ + CO2 + NADH (R00519, EC 1.17.1.9). Catalysed by formate dehydrogenase: GLAREA_01144.
- S-(Hydroxymethyl)glutathione => S-Formylglutathione. S-(Hydroxymethyl)glutathione + NAD+ <=> S-Formylglutathione + NADH + H+ (R06983, EC 1.1.1.284). Catalysed by S-(hydroxymethyl)glutathione dehydrogenase / alcohol dehydrogenase: GLAREA_03363.
- S-Formylglutathione => Formate. S-Formylglutathione + H2O <=> Formate + Glutathione (R00527, EC 3.1.2.12). Catalysed by S-formylglutathione hydrolase: GLAREA_05493.
- Methanol => Formaldehyde. Methanol + Oxygen <=> Formaldehyde + Hydrogen peroxide (R00608, EC 1.1.3.13). Catalysed by alcohol oxidase: GLAREA_02973, GLAREA_06765, GLAREA_10773, GLAREA_12622.

## Modules complete in this genome
- Serine biosynthesis, glycerate-3P => serine (M00020)
- Formaldehyde assimilation, xylulose monophosphate pathway (M00344)
